Pathway: Amino sugar and nucleotide sugar metabolism - Ureaplasma diversum
KEGG pathway ude00520
Organism: Ureaplasma diversum (Prokaryotes > Bacteria > Mycoplasmatota > Ureaplasma)
Projected from a reference pathway through KEGG orthologs, so not all of it need apply to this organism.
Only part of this genome's gene assignments is listed here.
Class: Metabolism > Glycan biosynthesis and metabolism

[Reactions]
* D-Mannose 6-phosphate <=> D-Mannose 1-phosphate (R01818, EC 5.4.2.8). Catalysed by phosphomannomutase: JM47_00205.
